Upstream protein: Timp2
Organism: Mus musculus (translated from human by orthology)
Modification: phosphorylation
Evidence: text mining, prediction, high-throughput screens or automatic expansion of pathway diagrams; not curated as such by hand; the effect may be indirect

Proteins and sites reported downstream:
1. Ptk2: Tyr925 [REACH; PMID 26556867]; Tyr956 [REACH; PMID 26556867]
2. Src: Tyr418 [REACH; PMID 26556867]; Tyr424 [REACH; PMID 26556867]